Osmoregulated periplasmic glucan (OPG) biosynthesis in Amaricoccus solimangrovi

Class: Glycan metabolism. Proteins placed by automatic annotation (unreviewed entries).

Other members. Genes: FJM51_19805 (A0A501WPA5), FJM51_11045 (A0A501WY02)
